NAD(+) biosynthesis in Sutterella wadsworthensis HGA0223

Class: Cofactor biosynthesis. Proteins placed by automatic annotation (unreviewed entries).

Sub-pathway: nicotinate D-ribonucleotide from nicotinate
Step 1 of 1: nicotinate phosphoribosyltransferase (EC 6.3.4.21). Genes: pncB (HMPREF1476_01808, S3BCV4)
  5-phospho-alpha-D-ribose 1-diphosphate + nicotinate + ATP + H2O = nicotinate beta-D-ribonucleotide + ADP + phosphate + diphosphate [RHEA:36163]

Sub-pathway: deamido-NAD(+) from nicotinate D-ribonucleotide
Step 1 of 1: nicotinate-nucleotide adenylyltransferase (EC 2.7.7.18). Genes: nadD (HMPREF1476_02069, S3CAZ1)
  nicotinate beta-D-ribonucleotide + ATP + H(+) = deamido-NAD(+) + diphosphate [RHEA:22860]

Sub-pathway: NAD(+) from deamido-NAD(+) (L-Gln route)
Step 1 of 1: NAD(+) synthase (glutamine-hydrolyzing) (EC 6.3.5.1). Genes: nadE (HMPREF1476_01417, S3BXQ0)
  deamido-NAD(+) + L-glutamine + ATP + H2O = L-glutamate + AMP + diphosphate + NAD(+) + H(+) [RHEA:24384]
